Styrene degradation in Burkholderia arboris
Subsystem of 488730.15 (emmamglass/ProbioticsAndWomensHealth), a genome-scale metabolic model of Burkholderia arboris. It holds 5 reactions and 20 genes.
The model file names no subsystems; reactions are grouped by the subsystem or pathway that their identifiers have in BiGG, VMH, KEGG or MetaCyc, so a group may be only a fragment of its pathway.
Identifiers like bcj:BCAM1828 are KEGG genes, often of other species, which seem to stand in for this genome's matching genes.

1. Acrylamidase, EC 3.5.1.4
   Acrylamide + H2O => Acrylate + NH3  (cytosol)
   Genes: bcj:BCAM1828 or bcon:NL30_33905 or bcon:NL30_23060 or mvq:MYVA_1393 or bced:DM42_1553 or vei:Veis_0353 or lagg:B0E33_10030 or bcep:APZ15_21255 or bstl:BBJ41_32695 or bcon:NL30_26385 or bcep:APZ15_18090

2. rxn03799, EC 2.8.3.12
   Acetyl-CoA + Acrylate <=> Acetate + Acrylyl-CoA  (cytosol)
   Genes: bcep:APZ15_31030 or bur:Bcep18194_B1433

3. NIT2 (NITRILASE 2), EC 3.5.5.1
   NH3 + PACT => Benzyl cyanide + 2 H2O + H+  (cytosol)
   Genes: dar:Daro_3329 or bsem:WJ12_03130

4. rxn03704, EC 1.13.11.2
   3-Vinylcatechol + O2 => H+ + 2-Hydroxy-6-oxoocta-2,4,7-trienoate  (cytosol)
   Genes: nno:NONO_c44050

5. 2-Hydroxy-6-oxoocta-2,4,7-trienoate formylhydrolase, EC 3.7.1.9
   2-Hydroxy-6-oxoocta-2,4,7-trienoate + H2O => H+ + Acrylate + Oxopent-4-enoate  (cytosol)
   Genes: gez:FE251_04640 or psee:FRP1_12950 or ica:Intca_1090 or pat:Patl_0074

Genes: bcj:BCAM1828, bcon:NL30_33905, bcon:NL30_23060, mvq:MYVA_1393, bced:DM42_1553, vei:Veis_0353, lagg:B0E33_10030, bcep:APZ15_21255, bstl:BBJ41_32695, bcon:NL30_26385, bcep:APZ15_18090, gez:FE251_04640, psee:FRP1_12950, ica:Intca_1090, pat:Patl_0074, dar:Daro_3329, bsem:WJ12_03130, bcep:APZ15_31030, bur:Bcep18194_B1433, nno:NONO_c44050